A KEGG organism pathway
Organism: Sarcophilus harrisii (Tasmanian devil) (Eukaryotes > Animals > Mammals > other Metatheria)
The steps and any description are KEGG's general ones. This genome's genes are matched to them by orthology.

[Genes]
- ABCA1 (100921930): phospholipid-transporting ATPase ABCA1 [K05641]
- ABCA2 (100917638): ATP-binding cassette sub-family A member 2 isoform X1 [K05642]
- 100913752: ATP-binding cassette sub-family A member 3 isoform X1 [K05643]
- 100917056: ATP-binding cassette sub-family A member 3-like isoform X1 [K05643]
- ABCA3 (100918604): ATP-binding cassette sub-family A member 3 [K05643]
- 100920109: ATP-binding cassette sub-family A member 3-like [K05643]
- 100928701: ATP-binding cassette sub-family A member 3 isoform X1 [K05643]
- ABCA4 (100928307): retinal-specific phospholipid-transporting ATPase ABCA4 [K05644]
- ABCA7 (100930680): phospholipid-transporting ATPase ABCA7 isoform X1 [K05645]
- ABCA12 (100928806): ATP-binding cassette sub-family A member 12 isoform X1 [K05646]
- ABCA13 (100918869): ATP-binding cassette sub-family A member 13 [K05647]
- ABCA5 (100930621): ATP-binding cassette sub-family A member 5 isoform X1 [K05648]
- ABCA9 (100930882): ATP-binding cassette sub-family A member 9 [K05651]
- TAP1 (116423203): antigen peptide transporter 1 [K05653; EC 7.4.2.14]
- TAP2 (100926063): antigen peptide transporter 2 isoform X1 [K05654; EC 7.4.2.14]
- ABCB8 (100916141): mitochondrial potassium channel ATP-binding subunit isoform X1 [K05655]
- ABCB9 (100931729): ATP-binding cassette sub-family B member 9 isoform X1 [K05656]
- ABCB10 (100931758): ATP-binding cassette sub-family B member 10, mitochondrial [K05657]
- 100917353: LOW QUALITY PROTEIN: ATP-dependent translocase ABCB1 [K05658; EC 7.6.2.2]
- 100932550: LOW QUALITY PROTEIN: ATP-dependent translocase ABCB1 [K05658; EC 7.6.2.2]
- 100914588: phosphatidylcholine translocator ABCB4 isoform X1 [K05659; EC 7.6.2.2]
- ABCB6 (100915678): ATP-binding cassette sub-family B member 6, mitochondrial [K05661]
- ABCB7 (100934303): ATP-binding cassette sub-family B member 7, mitochondrial [K05662]
- ABCB11 (100920282): bile salt export pump [K05664]
- ABCC1 (100932170): multidrug resistance-associated protein 1 [K05665; EC 7.6.2.3]
- ABCC2 (100925041): canalicular multispecific organic anion transporter 1 [K05666]
- ABCC3 (100930098): canalicular multispecific organic anion transporter 2 isoform X1 [K05667]
- ABCC4 (100919152): multidrug resistance-associated protein 4 [K05673]
- ABCC5 (100930016): multidrug resistance-associated protein 5 isoform X1 [K05668]
- ABCC6 (100928612): multidrug resistance-associated protein 6 [K05669]
- ABCC10 (100934102): multidrug resistance-associated protein 7 isoform X1 [K05674]
- ABCC11 (100926961): ATP-binding cassette sub-family C member 11 isoform X1 [K05671]
- ABCC12 (100922520): multidrug resistance-associated protein 9 isoform X1 [K05672]
- 100917684: canalicular multispecific organic anion transporter 1 isoform X1 [K05670]
- CFTR (100919086): cystic fibrosis transmembrane conductance regulator [K05031; EC 5.6.1.6]
- ABCC8 (100915705): ATP-binding cassette sub-family C member 8 isoform X1 [K05032]
- ABCC9 (100917189): ATP-binding cassette sub-family C member 9 isoform X1 [K05033]
- ABCD1 (100916505): ATP-binding cassette sub-family D member 1 [K05675; EC 7.6.2.4]
- ABCD2 (100913700): ATP-binding cassette sub-family D member 2 isoform X2 [K05676; EC 7.6.2.4]
- ABCD3 (100928984): ATP-binding cassette sub-family D member 3 [K05677; EC 7.6.2.4]
- ABCD4 (100933262): ATP-binding cassette sub-family D member 4 isoform X1 [K05678; EC 7.6.2.8]
- ABCG1 (100932432): ATP-binding cassette sub-family G member 1 [K05679]
- ABCG4 (100915672): ATP-binding cassette sub-family G member 4 isoform X2 [K05680]
- ABCG2 (100916758): broad substrate specificity ATP-binding cassette transporter ABCG2 isoform X1 [K05681]
- ABCG5 (100926879): ATP-binding cassette sub-family G member 5 [K05683]
- ABCG8 (100926618): ATP-binding cassette sub-family G member 8 [K05684]

Name of this pathway: ABC transporters - Sarcophilus harrisii (Tasmanian devil)
KEGG pathway shr02010
Class: Environmental Information Processing > Membrane transport
